Organism: Macellibacteroides fermentans. Proteins placed by automatic annotation (unreviewed entries).

Sub-pathway: IMP from 5-formamido-1-(5-phospho-D-ribosyl)imidazole-4-carboxamide
Step 1 of 1: IMP cyclohydrolase (EC 3.5.4.10); phosphoribosylaminoimidazolecarboxamide formyltransferase (EC 2.1.2.3). Genes: purH (SAMN05660349_01094, A0A1T5B7R7), purH (F5613_001416, A0A8E2A1Z2)
  IMP + H2O = 5-formamido-1-(5-phospho-D-ribosyl)imidazole-4-carboxamide [RHEA:18445]
  (6R)-10-formyltetrahydrofolate + 5-amino-1-(5-phospho-beta-D-ribosyl)imidazole-4-carboxamide = 5-formamido-1-(5-phospho-D-ribosyl)imidazole-4-carboxamide + (6S)-5,6,7,8-tetrahydrofolate [RHEA:22192]

Sub-pathway: N(1)-(5-phospho-D-ribosyl)glycinamide from 5-phospho-alpha-D-ribose 1-diphosphate
Step 1 of 2: amidophosphoribosyltransferase (EC 2.4.2.14). Genes: SAMN05660349_00247 (A0A1T4ZXV0), F5613_001697 (A0A8E1ZW68)
  5-phospho-beta-D-ribosylamine + L-glutamate + diphosphate = 5-phospho-alpha-D-ribose 1-diphosphate + L-glutamine + H2O [RHEA:14905]
Step 2 of 2: phosphoribosylamine--glycine ligase (EC 6.3.4.13). Genes: purD (SAMN05660349_02618, A0A1T5DU16), purD (F5613_002526, A0A8E2A7N1)
  5-phospho-beta-D-ribosylamine + glycine + ATP = N(1)-(5-phospho-beta-D-ribosyl)glycinamide + ADP + phosphate + H(+) [RHEA:17453]

Sub-pathway: N(2)-formyl-N(1)-(5-phospho-D-ribosyl)glycinamide from N(1)-(5-phospho-D-ribosyl)glycinamide (10-formyl THF route)
Step 1 of 1: phosphoribosylglycinamide formyltransferase 1 (EC 2.1.2.2). Genes: purN (SAMN05660349_00495, A0A1T5A739), purN (F5613_002587, A0A8E1ZZF2)
  N(1)-(5-phospho-beta-D-ribosyl)glycinamide + (6R)-10-formyltetrahydrofolate = N(2)-formyl-N(1)-(5-phospho-beta-D-ribosyl)glycinamide + (6S)-5,6,7,8-tetrahydrofolate + H(+) [RHEA:15053]

Sub-pathway: N(2)-formyl-N(1)-(5-phospho-D-ribosyl)glycinamide from N(1)-(5-phospho-D-ribosyl)glycinamide (formate route)
Step 1 of 1: phosphoribosylglycinamide formyltransferase 2 (EC 6.3.1.21). Genes: purT (SAMN05660349_02944, A0A1T5EFB5), purT (F5613_000490, A0A8E1ZZ12)
  N(1)-(5-phospho-beta-D-ribosyl)glycinamide + formate + ATP = N(2)-formyl-N(1)-(5-phospho-beta-D-ribosyl)glycinamide + ADP + phosphate + H(+) [RHEA:24829]

Sub-pathway: 5-amino-1-(5-phospho-D-ribosyl)imidazole from N(2)-formyl-N(1)-(5-phospho-D-ribosyl)glycinamide
Step 1 of 2: phosphoribosylformylglycinamidine synthase (EC 6.3.5.3). Genes: purL (SAMN05660349_02763, A0A1T5E3N8), purL (F5613_002278, A0A8E2A3H1)
  N(2)-formyl-N(1)-(5-phospho-beta-D-ribosyl)glycinamide + L-glutamine + ATP + H2O = 2-formamido-N(1)-(5-O-phospho-beta-D-ribosyl)acetamidine + L-glutamate + ADP + phosphate + H(+) [RHEA:17129]
Step 2 of 2: phosphoribosylformylglycinamidine cyclo-ligase (EC 6.3.3.1). Genes: SAMN05660349_01982 (A0A1T5CNL6), F5613_000658 (A0A8E1ZZA3)
  2-formamido-N(1)-(5-O-phospho-beta-D-ribosyl)acetamidine + ATP = 5-amino-1-(5-phospho-beta-D-ribosyl)imidazole + ADP + phosphate + H(+) [RHEA:23032]

Sub-pathway: 5-amino-1-(5-phospho-D-ribosyl)imidazole-4-carboxylate from 5-amino-1-(5-phospho-D-ribosyl)imidazole (N5-CAIR route)
Step 2 of 2: 5-(carboxyamino)imidazole ribonucleotide mutase (EC 5.4.99.18). Genes: purE (SAMN05660349_00650, A0A1T5AEX5), purE (F5613_002372, A0A8E2D4L1)
  5-carboxyamino-1-(5-phospho-D-ribosyl)imidazole + H(+) = 5-amino-1-(5-phospho-D-ribosyl)imidazole-4-carboxylate [RHEA:13193]

Sub-pathway: 5-amino-1-(5-phospho-D-ribosyl)imidazole-4-carboxamide from 5-amino-1-(5-phospho-D-ribosyl)imidazole-4-carboxylate
Step 1 of 2: phosphoribosylaminoimidazolesuccinocarboxamide synthase (EC 6.3.2.6). Genes: purC (SAMN05660349_02023, A0A1T5CPX8), purC (F5613_000613, A0A8E1ZZ72)
  5-amino-1-(5-phospho-D-ribosyl)imidazole-4-carboxylate + L-aspartate + ATP = (2S)-2-[5-amino-1-(5-phospho-beta-D-ribosyl)imidazole-4-carboxamido]succinate + ADP + phosphate + 2 H(+) [RHEA:22628]
Step 2 of 2: adenylosuccinate lyase (EC 4.3.2.2). Genes: SAMN05660349_02208 (A0A1T5D2R2), F5613_001990 (A0A8E1ZY11)
  N(6)-(1,2-dicarboxyethyl)-AMP = fumarate + AMP [RHEA:16853]
  (2S)-2-[5-amino-1-(5-phospho-beta-D-ribosyl)imidazole-4-carboxamido]succinate = 5-amino-1-(5-phospho-beta-D-ribosyl)imidazole-4-carboxamide + fumarate [RHEA:23920]

Sub-pathway: formate from 10-formyl-5,6,7,8-tetrahydrofolate
Step 1 of 1: formyltetrahydrofolate deformylase (EC 3.5.1.10). Genes: purU (SAMN05660349_03132, A0A1T5EST7), purU (F5613_003115, A0A8E2D6G9)
  (6R)-10-formyltetrahydrofolate + H2O = (6S)-5,6,7,8-tetrahydrofolate + formate + H(+) [RHEA:19833]

Pathway: IMP biosynthesis via de novo pathway (purine metabolism) in Macellibacteroides fermentans.
